Organism: Clavibacter zhangzhiyongii. Proteins placed by automatic annotation (unreviewed entries).

Sub-pathway: 4-methyl-5-(2-phosphoethyl)-thiazole from 5-(2-hydroxyethyl)-4-methylthiazole
Step 1 of 1: hydroxyethylthiazole kinase (EC 2.7.1.50). Genes: thiM (H9X71_10640, A0A7L7Z068)
  5-(2-hydroxyethyl)-4-methylthiazole + ATP = 4-methyl-5-(2-phosphooxyethyl)-thiazole + ADP + H(+) [RHEA:24212]

Sub-pathway: thiamine phosphate from 4-amino-2-methyl-5-diphosphomethylpyrimidine and 4-methyl-5-(2-phosphoethyl)-thiazole
Step 1 of 1: thiamine phosphate synthase (EC 2.5.1.3); hydroxymethylpyrimidine kinase (EC 2.7.1.49); phosphooxymethylpyrimidine kinase (EC 2.7.4.7). Genes: thiE (H9X71_10645, A0A7L7Z015)
  2-(2-carboxy-4-methylthiazol-5-yl)ethyl phosphate + 4-amino-2-methyl-5-(diphosphooxymethyl)pyrimidine + 2 H(+) = thiamine phosphate + CO2 + diphosphate [RHEA:47848]
  4-methyl-5-(2-phosphooxyethyl)-thiazole + 4-amino-2-methyl-5-(diphosphooxymethyl)pyrimidine + H(+) = thiamine phosphate + diphosphate [RHEA:22328]
  2-[(2R,5Z)-2-carboxy-4-methylthiazol-5(2H)-ylidene]ethyl phosphate + 4-amino-2-methyl-5-(diphosphooxymethyl)pyrimidine + 2 H(+) = thiamine phosphate + CO2 + diphosphate [RHEA:47844]
  4-amino-5-hydroxymethyl-2-methylpyrimidine + ATP = 4-amino-2-methyl-5-(phosphooxymethyl)pyrimidine + ADP + H(+) [RHEA:23096]
  4-amino-2-methyl-5-(phosphooxymethyl)pyrimidine + ATP = 4-amino-2-methyl-5-(diphosphooxymethyl)pyrimidine + ADP [RHEA:19893]

Sub-pathway: thiamine diphosphate from thiamine phosphate
Step 1 of 1: thiamine-phosphate kinase (EC 2.7.4.16). Genes: thiL (H9X71_06405, A0A7L7Z5I2)
  thiamine phosphate + ATP = thiamine diphosphate + ADP [RHEA:15913]

Pathway: thiamine diphosphate biosynthesis (cofactor biosynthesis) in Clavibacter zhangzhiyongii.
